Organism: Coffea canephora
Source: MapMan bin assignment (PLAZA 5.0)

Genes assigned to this bin (2):
- Cc02_g16400
- Cc07_g10830

MapMan bin: External stimuli response > temperature > cold response > cold-responsive mRNA chaperone (CSD)
Identifier: 26.4.3.2
Parent bin: External stimuli response > temperature > cold response
